MapMan bin: Nucleotide metabolism > deoxynucleotide metabolism > dUTP diphosphatase
Species: Galdieria sulphuraria
Database: MapMan bin assignment (Mercator4 X4, Ensembl Plants 39)
Identifier: 6.3.7
Parent bin: Nucleotide metabolism > deoxynucleotide metabolism

Genes assigned to this bin (1):
- Gasu_27950 (dUTP pyrophosphatase)
